Starch and sucrose metabolism - Paenibacillus macerans
KEGG pathway pmae00500
Organism: Paenibacillus macerans (Prokaryotes > Bacteria > Bacilli > Paenibacillus)
Derived from the reference map by orthology, which does not show that the pathway is active here.
Only part of this genome's gene assignments is listed here.
Class: Metabolism > Carbohydrate metabolism

## Glycogen biosynthesis, glucose-1P => glycogen/starch (module M00854, complete in this genome)
(1) D-Glucose 1-phosphate => UDP-glucose. UTP + D-Glucose 1-phosphate <=> Diphosphate + UDP-glucose (R00289, EC 2.7.7.9). Catalysed by UTP--glucose-1-phosphate uridylyltransferase: galU (LMZ02_01615).
(2) UDP-glucose => Amylose. Reaction R00292.
(3) From the substrate of step 1: D-Glucose 1-phosphate => ADP-glucose. Reaction R00948.
(4) ADP-glucose => Amylose. ADP-glucose + Amylose <=> ADP + Amylose (R02421, EC 2.4.1.21). Catalysed by starch synthase: glgA (LMZ02_20520).
(5) Amylose <=> Starch (R02110, EC 2.4.1.18). Catalysed by 1,4-alpha-glucan branching enzyme: glgB (LMZ02_20515).

## Glycogen degradation, glycogen => glucose-6P (module M00855, partly present)
(1) Starch => D-Glucose 1-phosphate. Starch + Orthophosphate <=> Amylose + D-Glucose 1-phosphate (R02111, EC 2.4.1.1). Catalysed by glycogen phosphorylase: glgP (LMZ02_11850); pullulanase: pulA (LMZ02_08595).
(2) D-Glucose 1-phosphate <=> D-Glucose 6-phosphate (R08639, EC 5.4.2.2). Catalysed by phosphoglucomutase: LMZ02_02265.

## Further reactions
  D-Glucose 1-phosphate => CDP-glucose. CTP + D-Glucose 1-phosphate <=> Diphosphate + CDP-glucose (R00956, EC 2.7.7.33). Catalysed by glucose-1-phosphate cytidylyltransferase: rfbF (LMZ02_01940).
  D-Glucose => D-Glucose 6-phosphate. ATP + D-Glucose <=> ADP + D-Glucose 6-phosphate (R00299, EC 2.7.1.2). Catalysed by glucokinase: LMZ02_06450.
  beta-D-Glucose 1-phosphate <=> D-Glucose 6-phosphate (R11310, EC 5.4.2.6). Catalysed by beta-phosphoglucomutase: pgmB (LMZ02_00460), pgmB (LMZ02_03635), pgmB (LMZ02_08630), pgmB (LMZ02_10230), pgmB (LMZ02_16905), pgmB (LMZ02_17005).
  D-Glucose 6-phosphate <=> D-Fructose 6-phosphate (R00771, EC 5.3.1.9). Catalysed by glucose-6-phosphate isomerase: LMZ02_13335.
  alpha,alpha-Trehalose => alpha,alpha'-Trehalose 6-phosphate. alpha,alpha-Trehalose + Protein N(pi)-phospho-L-histidine <=> alpha,alpha'-Trehalose 6-phosphate + Protein histidine (R02780, EC 2.7.1.201). Catalysed by sugar PTS system EIIA component: LMZ02_01730, LMZ02_10775, LMZ02_30155.
  Cellulose => Cellobiose. Cellulose + H2O <=> Cellulose + Cellobiose (R02886, EC 3.2.1.91). Catalysed by cellulose 1,4-beta-cellobiosidase: LMZ02_11730.
  Cellobiose => D-Glucose. Cellobiose + H2O <=> 2 D-Glucose (R00306, EC 3.2.1.21). Catalysed by beta-glucosidase: bglX (LMZ02_10765), LMZ02_11385, LMZ02_21095.
  Cellobiose => 6-Phospho-beta-D-glucosyl-(1,4)-D-glucose. Protein N(pi)-phospho-L-histidine + Cellobiose <=> Protein histidine + 6-Phospho-beta-D-glucosyl-(1,4)-D-glucose (R11172, EC 2.7.1.205). Catalysed by cellobiose PTS system EIIA component: LMZ02_16510, LMZ02_17065, LMZ02_26945; cellobiose PTS system EIIB component: LMZ02_16500, LMZ02_17070, LMZ02_26950; cellobiose PTS system EIIC component: LMZ02_16505, LMZ02_17060, LMZ02_26955.
  6-Phospho-beta-D-glucosyl-(1,4)-D-glucose => D-Glucose 6-phosphate + D-Glucose. 6-Phospho-beta-D-glucosyl-(1,4)-D-glucose + H2O <=> D-Glucose + D-Glucose 6-phosphate (R00839, EC 3.2.1.86). Catalysed by 6-phospho-beta-glucosidase: LMZ02_05060, LMZ02_16065; 6-phospho-beta-glucosidase: LMZ02_07460, LMZ02_07465, ascB (LMZ02_09000), LMZ02_09650, LMZ02_09830, LMZ02_16515, LMZ02_17840, LMZ02_21015, LMZ02_25600, LMZ02_27185.
  Cellulose => Cellodextrin. Cellulose + H2O <=> Cellulose + Cellodextrin (R11307, EC 3.2.1.4). Catalysed by endoglucanase: LMZ02_11650, LMZ02_11740, LMZ02_12410, LMZ02_13645.
  Cellodextrin => Cellobiose + D-Glucose. Cellodextrin + (n-2) H2O <=> (n-2) D-Glucose + Cellobiose (R02887, EC 3.2.1.21). Catalysed by beta-glucosidase: bglX, LMZ02_11385, LMZ02_21095.
  Cellodextrin <=> Cellobiose (R11308, EC 3.2.1.4, 3.2.1.91). Catalysed by endoglucanase: LMZ02_11650, LMZ02_11740, LMZ02_12410, LMZ02_13645; cellulose 1,4-beta-cellobiosidase: LMZ02_11730.
  Maltose => D-Glucose. Maltose + H2O <=> 2 D-Glucose (R00028, EC 3.2.1.20). Catalysed by alpha-glucosidase: LMZ02_17740, LMZ02_26840.
  Maltose => D-Glucose + beta-D-Glucose 1-phosphate. Maltose + Orthophosphate <=> D-Glucose + beta-D-Glucose 1-phosphate (R01555, EC 2.4.1.8). Catalysed by maltose phosphorylase: LMZ02_10220.
  Maltose => Maltose 6'-phosphate. Protein N(pi)-phospho-L-histidine + Maltose <=> Protein histidine + Maltose 6'-phosphate (R04111, EC 2.7.1.208). Catalysed by sugar PTS system EIIA component: LMZ02_01730, LMZ02_10775, LMZ02_30155; maltose/glucose PTS system EIICB component: LMZ02_01745, malX (LMZ02_06880), LMZ02_16910.
  Starch <=> Cyclomaltodextrin (R11260, EC 2.4.1.19). Catalysed by cyclomaltodextrin glucanotransferase: LMZ02_05155.
  Sucrose => D-Glucose + D-Fructose. Sucrose + H2O <=> D-Fructose + D-Glucose (R00801, EC 3.2.1.20, 3.2.1.26). Catalysed by alpha-glucosidase: LMZ02_17740, LMZ02_26840; beta-fructofuranosidase: LMZ02_19220.
  D-Fructose => D-Fructose 6-phosphate. ATP + D-Fructose <=> ADP + D-Fructose 6-phosphate (R00760, EC 2.7.1.4). Catalysed by fructokinase: LMZ02_02430, LMZ02_30705.
  Sucrose <=> D-Fructose + D-Glucose 1-phosphate. Sucrose + Orthophosphate <=> D-Fructose + D-Glucose 1-phosphate (R00803, EC 2.4.1.7). Catalysed by sucrose phosphorylase: gtfA (LMZ02_02420).
  Sucrose => Sucrose 6-phosphate. Sucrose + Protein N(pi)-phospho-L-histidine <=> Sucrose 6-phosphate + Protein histidine (R00811, EC 2.7.1.211). Catalysed by sucrose PTS system EIIBCA or EIIBC component: LMZ02_10760, LMZ02_18070, LMZ02_25580.
  Sucrose 6-phosphate => D-Fructose + D-Glucose 6-phosphate. Sucrose 6-phosphate + H2O <=> D-Fructose + D-Glucose 6-phosphate (R03921, EC 3.2.1.26). Catalysed by beta-fructofuranosidase: LMZ02_19220.
  beta-D-Glucoside => D-Glucose. beta-D-Glucoside + H2O <=> D-Glucose + ROH (R03527, EC 3.2.1.21). Catalysed by beta-glucosidase: bglX, LMZ02_11385, LMZ02_21095.

## Modules complete in this genome
  Glycogen biosynthesis, glucose-1P => glycogen/starch (M00854)
